Organism: Anaerovibrio slackiae. Proteins placed by automatic annotation (unreviewed entries).

Member: fructose-bisphosphatase (EC 3.1.3.11). Genes: fbp (FYJ84_06660, A0A6I2UI35)
  beta-D-fructose 1,6-bisphosphate + H2O = beta-D-fructose 6-phosphate + phosphate [RHEA:11064]
Member: triose-phosphate isomerase (EC 5.3.1.1). Genes: tpiA (FYJ84_02020, A0A6I2UAN0)
  D-glyceraldehyde 3-phosphate = dihydroxyacetone phosphate [RHEA:18585]
Member: phosphoenolpyruvate carboxykinase (ATP) (EC 4.1.1.49). Genes: pckA (FYJ84_08970, A0A6I2UHU9)
  oxaloacetate + ATP = phosphoenolpyruvate + ADP + CO2 [RHEA:18617]
Member: L-serine ammonia-lyase (EC 4.3.1.17). Genes: sdaAB (FYJ84_07055, A0A6I2UGC3)
  L-serine = pyruvate + NH4(+) [RHEA:19169]

Pathway: gluconeogenesis (carbohydrate biosynthesis) in Anaerovibrio slackiae.
